Menaquinone biosynthesis in Paramuribaculum intestinale

Class: Quinol/quinone metabolism. Proteins placed by automatic annotation (unreviewed entries).

Sub-pathway: menaquinol from 1,4-dihydroxy-2-naphthoate
Step 1 of 2: 1,4-dihydroxy-2-naphthoate polyprenyltransferase (EC 2.5.1.74). Genes: menA (C5O25_06730, A0A2V1ISQ1)
  an all-trans-polyprenyl diphosphate + 1,4-dihydroxy-2-naphthoate + H(+) = a 2-demethylmenaquinol + CO2 + diphosphate [RHEA:26478]
Step 2 of 2: demethylmenaquinone methyltransferase (EC 2.1.1.163). Genes: menG (C5O25_01680, A0A2V1J365)
  a 2-demethylmenaquinol + S-adenosyl-L-methionine = a menaquinol + S-adenosyl-L-homocysteine + H(+) [RHEA:42640]

Not placed at a step:
Member: 2-succinyl-5-enolpyruvyl-6-hydroxy-3-cyclohexene-1-carboxylic-acid synthase (EC 2.2.1.9). Genes: menD (C5O25_00150, A0A2V1IX97)
  isochorismate + 2-oxoglutarate + H(+) = 5-enolpyruvoyl-6-hydroxy-2-succinyl-cyclohex-3-ene-1-carboxylate + CO2 [RHEA:25593]
Member: 1,4-dihydroxy-2-naphthoyl-CoA synthase (EC 4.1.3.36). Genes: menB (C5O25_00155, A0A2V1J352)
  2-succinylbenzoyl-CoA + H(+) = 1,4-dihydroxy-2-naphthoyl-CoA + H2O [RHEA:26562]
